S-adenosylmethioninamine biosynthesis in Pieris macdunnoughi

Class: Amine and polyamine biosynthesis. Proteins placed by automatic annotation (unreviewed entries).

Sub-pathway: S-adenosylmethioninamine from S-adenosyl-L-methionine
Step 1 of 1: adenosylmethionine decarboxylase (EC 4.1.1.50). Genes: PMACD_LOCUS13651 (A0A821WL21), PMACD_LOCUS13650 (A0A821WUN4)
  S-adenosyl-L-methionine + H(+) = S-adenosyl 3-(methylsulfanyl)propylamine + CO2 [RHEA:15981]
